# Penicillin and cephalosporin biosynthesis - Eleftheria terrae
KEGG pathway etb00311
Organism: Eleftheria terrae (Prokaryotes > Bacteria > Betaproteobacteria > Eleftheria)
Derived from the reference map by orthology, which does not show that the pathway is active here.
Class: Metabolism > Biosynthesis of other secondary metabolites

Penicillins (Penams) and cephalosporins (cephems) are beta-lactam antibiotics containing 6-aminopenicillanate (6-APA) and 7-aminocephalosporanate (7-ACA) nuclei, respectively. 6-APA and 7-ACA are key intermediates for a variety of semisynthetic penicillin and cephalosporin derivatives. Penicillins are produced only by fungi, while cephalosporins (including cephamycins) are produced by fungi and bacteria. Both antibiotics are synthesized from L-2-aminoadipate, L-cysteine and L-valine through a common pathway. It starts with the condensation of these three amino acids by the non-ribosomal peptide synthetase to form the tripeptide delta-(L-2-aminoadipyl)-L-cysteinyl-D-valine (ACV). The linear ACV tripeptide is then converted to bicyclic isopenicillin N by isopenicillin N synthase, in which the beta-lactam ring is formed. Isopenicillin N is the branch point of penicillin and cephalosporin pathways.

Reactions
Penicillin => 6-Aminopenicillanate. Penicillin + H2O <=> Carboxylate + 6-Aminopenicillanate (R02170, EC 3.5.1.11). Catalysed by penicillin G amidase: N7L95_03730.
Penicillin => Penicilloic acid. Penicillin + H2O <=> Penicilloic acid (R06363, EC 3.5.2.6). Catalysed by beta-lactamase class A: bla (N7L95_24695).

Compounds on the reference map, across all species
L-Cysteine; L-Valine; Penicillin; Cephalosporin C; L-2-Aminoadipate; 6-Aminopenicillanate; Deacetylcephalosporin C; (7R)-7-(5-Carboxy-5-oxopentanoyl)aminocephalosporinate; delta-(L-2-Aminoadipyl)-L-cysteinyl-D-valine; Isopenicillin N; Penicillin N; Deacetoxycephalosporin C; Cephamycin C; Penicilloic acid; O-Carbamoyl-deacetylcephalosporin C; 7a-Hydroxy-O-carbamoyl-deacetylcephalosporin C; 7-Aminocephalosporanic acid; (7R)-7-(4-Carboxybutanamido)cephalosporanate

Related pathways
Lysine degradation
